Minicystis-rosea (paromita98/RECONSTRUCTION-OF-GENOME-SCALE-METABOLIC-MODEL): PWY-8328
Organism: Minicystis rosea
3 reactions and 2 genes.

reaction | equation | compartment | EC | gene rule | PMID
rxn00175_c0: Acetate:CoA ligase (AMP-forming) | ATP + CoA + Acetate -> H+ + AMP + PPi + Acetyl-CoA | cytosol | 6.2.1.1 | NZ_CP016211_1_10889670_10887721 or NZ_CP016211_1_9541861_9543774 | -
rxn00226_c0: ATP:acetate adenylyltransferase | ATP + Acetate -> PPi + Acetyl adenylate | cytosol | 6.2.1.1 | NZ_CP016211_1_10889670_10887721 or NZ_CP016211_1_9541861_9543774 | -
rxn00176_c0: acetyl adenylate:CoA acetyltransferase | CoA + Acetyl adenylate -> H+ + AMP + Acetyl-CoA | cytosol | 6.2.1.1 | NZ_CP016211_1_10889670_10887721 or NZ_CP016211_1_9541861_9543774 | -

Genes: NZ_CP016211_1_10889670_10887721, NZ_CP016211_1_9541861_9543774